Glycerophospholipid metabolism in Henningerozyma blattae (part 5 of 8)
Subsystem of ecModel_batch_curated (Yeast-Species-GEMs, ec_Tetrapisispora_blattae_GEM), a genome-scale metabolic model of Henningerozyma blattae. It holds 962 reactions and 43 genes.

reaction | equation | compartment | EC | gene rule | PMID
r_2765_REV: MLCL (1-18:1, 2-16:1, 4-16:1):PC (1-16:1, 2-16:1) acyltransferase, mitochondrial membrane (reversible) | cardiolipin (1-18:1, 2-16:1, 3-16:1, 4-16:1) + 1-acylglycerophosphocholine (16:1) -> monolysocardiolipin (1-18:1, 2-16:1, 4-16:1) + phosphatidylcholine (1-16:1, 2-16:1) | mitochondrial membrane | 2.3.1.23 | I2H1E2_TETBL or I2H1S6_TETBL | -
r_2766: MLCL (1-18:1, 2-16:1, 4-16:1):PC (1-18:0, 2-16:1) acyltransferase, mitochondrial membrane | monolysocardiolipin (1-18:1, 2-16:1, 4-16:1) + phosphatidylcholine (1-18:0, 2-16:1) -> cardiolipin (1-18:1, 2-16:1, 3-16:1, 4-16:1) + 1-acylglycerophosphocholine (18:0) | mitochondrial membrane | 2.3.1.23 | I2H1E2_TETBL or I2H1S6_TETBL | -
r_2766_REV: MLCL (1-18:1, 2-16:1, 4-16:1):PC (1-18:0, 2-16:1) acyltransferase, mitochondrial membrane (reversible) | cardiolipin (1-18:1, 2-16:1, 3-16:1, 4-16:1) + 1-acylglycerophosphocholine (18:0) -> monolysocardiolipin (1-18:1, 2-16:1, 4-16:1) + phosphatidylcholine (1-18:0, 2-16:1) | mitochondrial membrane | 2.3.1.23 | I2H1E2_TETBL or I2H1S6_TETBL | -
r_2767: MLCL (1-18:1, 2-16:1, 4-16:1):PC (1-18:1, 2-16:1) acyltransferase, mitochondrial membrane | monolysocardiolipin (1-18:1, 2-16:1, 4-16:1) + phosphatidylcholine (1-18:1, 2-16:1) -> cardiolipin (1-18:1, 2-16:1, 3-16:1, 4-16:1) + 1-acylglycerophosphocholine (18:1) | mitochondrial membrane | 2.3.1.23 | I2H1E2_TETBL or I2H1S6_TETBL | -
r_2767_REV: MLCL (1-18:1, 2-16:1, 4-16:1):PC (1-18:1, 2-16:1) acyltransferase, mitochondrial membrane (reversible) | cardiolipin (1-18:1, 2-16:1, 3-16:1, 4-16:1) + 1-acylglycerophosphocholine (18:1) -> monolysocardiolipin (1-18:1, 2-16:1, 4-16:1) + phosphatidylcholine (1-18:1, 2-16:1) | mitochondrial membrane | 2.3.1.23 | I2H1E2_TETBL or I2H1S6_TETBL | -
r_2768: MLCL (1-18:1, 2-16:1, 4-16:1):PC (1-16:0, 2-18:1) acyltransferase, mitochondrial membrane | monolysocardiolipin (1-18:1, 2-16:1, 4-16:1) + phosphatidylcholine (1-16:0, 2-18:1) -> cardiolipin (1-18:1, 2-16:1, 3-18:1, 4-16:1) + 1-acylglycerophosphocholine (16:0) | mitochondrial membrane | 2.3.1.23 | I2H1E2_TETBL or I2H1S6_TETBL | -
r_2648_REV: MLCL (2-16:1, 3-18:1, 4-16:1):PC (1-16:0, 2-18:1) acyltransferase, mitochondrial membrane (reversible) | cardiolipin (1-18:1, 2-16:1, 3-18:1, 4-16:1) + 1-acylglycerophosphocholine (16:0) -> monolysocardiolipin (2-16:1, 3-18:1, 4-16:1) + phosphatidylcholine (1-16:0, 2-18:1) | mitochondrial membrane | 2.3.1.23 | I2H1E2_TETBL or I2H1S6_TETBL | -
r_2648: MLCL (2-16:1, 3-18:1, 4-16:1):PC (1-16:0, 2-18:1) acyltransferase, mitochondrial membrane | monolysocardiolipin (2-16:1, 3-18:1, 4-16:1) + phosphatidylcholine (1-16:0, 2-18:1) -> cardiolipin (1-18:1, 2-16:1, 3-18:1, 4-16:1) + 1-acylglycerophosphocholine (16:0) | mitochondrial membrane | 2.3.1.23 | I2H1E2_TETBL or I2H1S6_TETBL | -
r_2649_REV: MLCL (2-16:1, 3-18:1, 4-16:1):PC (1-16:1, 2-18:1) acyltransferase, mitochondrial membrane (reversible) | cardiolipin (1-18:1, 2-16:1, 3-18:1, 4-16:1) + 1-acylglycerophosphocholine (16:1) -> monolysocardiolipin (2-16:1, 3-18:1, 4-16:1) + phosphatidylcholine (1-16:1, 2-18:1) | mitochondrial membrane | 2.3.1.23 | I2H1E2_TETBL or I2H1S6_TETBL | -
r_2649: MLCL (2-16:1, 3-18:1, 4-16:1):PC (1-16:1, 2-18:1) acyltransferase, mitochondrial membrane | monolysocardiolipin (2-16:1, 3-18:1, 4-16:1) + phosphatidylcholine (1-16:1, 2-18:1) -> cardiolipin (1-18:1, 2-16:1, 3-18:1, 4-16:1) + 1-acylglycerophosphocholine (16:1) | mitochondrial membrane | 2.3.1.23 | I2H1E2_TETBL or I2H1S6_TETBL | -
r_2650_REV: MLCL (2-16:1, 3-18:1, 4-16:1):PC (1-18:0, 2-18:1) acyltransferase, mitochondrial membrane (reversible) | cardiolipin (1-18:1, 2-16:1, 3-18:1, 4-16:1) + 1-acylglycerophosphocholine (18:0) -> monolysocardiolipin (2-16:1, 3-18:1, 4-16:1) + phosphatidylcholine (1-18:0, 2-18:1) | mitochondrial membrane | 2.3.1.23 | I2H1E2_TETBL or I2H1S6_TETBL | -
r_2650: MLCL (2-16:1, 3-18:1, 4-16:1):PC (1-18:0, 2-18:1) acyltransferase, mitochondrial membrane | monolysocardiolipin (2-16:1, 3-18:1, 4-16:1) + phosphatidylcholine (1-18:0, 2-18:1) -> cardiolipin (1-18:1, 2-16:1, 3-18:1, 4-16:1) + 1-acylglycerophosphocholine (18:0) | mitochondrial membrane | 2.3.1.23 | I2H1E2_TETBL or I2H1S6_TETBL | -
r_2651_REV: MLCL (2-16:1, 3-18:1, 4-16:1):PC (1-18:1, 2-18:1) acyltransferase, mitochondrial membrane (reversible) | cardiolipin (1-18:1, 2-16:1, 3-18:1, 4-16:1) + 1-acylglycerophosphocholine (18:1) -> monolysocardiolipin (2-16:1, 3-18:1, 4-16:1) + phosphatidylcholine (1-18:1, 2-18:1) | mitochondrial membrane | 2.3.1.23 | I2H1E2_TETBL or I2H1S6_TETBL | -
r_2651: MLCL (2-16:1, 3-18:1, 4-16:1):PC (1-18:1, 2-18:1) acyltransferase, mitochondrial membrane | monolysocardiolipin (2-16:1, 3-18:1, 4-16:1) + phosphatidylcholine (1-18:1, 2-18:1) -> cardiolipin (1-18:1, 2-16:1, 3-18:1, 4-16:1) + 1-acylglycerophosphocholine (18:1) | mitochondrial membrane | 2.3.1.23 | I2H1E2_TETBL or I2H1S6_TETBL | -
r_2768_REV: MLCL (1-18:1, 2-16:1, 4-16:1):PC (1-16:0, 2-18:1) acyltransferase, mitochondrial membrane (reversible) | cardiolipin (1-18:1, 2-16:1, 3-18:1, 4-16:1) + 1-acylglycerophosphocholine (16:0) -> monolysocardiolipin (1-18:1, 2-16:1, 4-16:1) + phosphatidylcholine (1-16:0, 2-18:1) | mitochondrial membrane | 2.3.1.23 | I2H1E2_TETBL or I2H1S6_TETBL | -
r_2769: MLCL (1-18:1, 2-16:1, 4-16:1):PC (1-16:1, 2-18:1) acyltransferase, mitochondrial membrane | monolysocardiolipin (1-18:1, 2-16:1, 4-16:1) + phosphatidylcholine (1-16:1, 2-18:1) -> cardiolipin (1-18:1, 2-16:1, 3-18:1, 4-16:1) + 1-acylglycerophosphocholine (16:1) | mitochondrial membrane | 2.3.1.23 | I2H1E2_TETBL or I2H1S6_TETBL | -
r_2769_REV: MLCL (1-18:1, 2-16:1, 4-16:1):PC (1-16:1, 2-18:1) acyltransferase, mitochondrial membrane (reversible) | cardiolipin (1-18:1, 2-16:1, 3-18:1, 4-16:1) + 1-acylglycerophosphocholine (16:1) -> monolysocardiolipin (1-18:1, 2-16:1, 4-16:1) + phosphatidylcholine (1-16:1, 2-18:1) | mitochondrial membrane | 2.3.1.23 | I2H1E2_TETBL or I2H1S6_TETBL | -
r_2770: MLCL (1-18:1, 2-16:1, 4-16:1):PC (1-18:0, 2-18:1) acyltransferase, mitochondrial membrane | monolysocardiolipin (1-18:1, 2-16:1, 4-16:1) + phosphatidylcholine (1-18:0, 2-18:1) -> cardiolipin (1-18:1, 2-16:1, 3-18:1, 4-16:1) + 1-acylglycerophosphocholine (18:0) | mitochondrial membrane | 2.3.1.23 | I2H1E2_TETBL or I2H1S6_TETBL | -
r_2770_REV: MLCL (1-18:1, 2-16:1, 4-16:1):PC (1-18:0, 2-18:1) acyltransferase, mitochondrial membrane (reversible) | cardiolipin (1-18:1, 2-16:1, 3-18:1, 4-16:1) + 1-acylglycerophosphocholine (18:0) -> monolysocardiolipin (1-18:1, 2-16:1, 4-16:1) + phosphatidylcholine (1-18:0, 2-18:1) | mitochondrial membrane | 2.3.1.23 | I2H1E2_TETBL or I2H1S6_TETBL | -
r_2771: MLCL (1-18:1, 2-16:1, 4-16:1):PC (1-18:1, 2-18:1) acyltransferase, mitochondrial membrane | monolysocardiolipin (1-18:1, 2-16:1, 4-16:1) + phosphatidylcholine (1-18:1, 2-18:1) -> cardiolipin (1-18:1, 2-16:1, 3-18:1, 4-16:1) + 1-acylglycerophosphocholine (18:1) | mitochondrial membrane | 2.3.1.23 | I2H1E2_TETBL or I2H1S6_TETBL | -
r_2771_REV: MLCL (1-18:1, 2-16:1, 4-16:1):PC (1-18:1, 2-18:1) acyltransferase, mitochondrial membrane (reversible) | cardiolipin (1-18:1, 2-16:1, 3-18:1, 4-16:1) + 1-acylglycerophosphocholine (18:1) -> monolysocardiolipin (1-18:1, 2-16:1, 4-16:1) + phosphatidylcholine (1-18:1, 2-18:1) | mitochondrial membrane | 2.3.1.23 | I2H1E2_TETBL or I2H1S6_TETBL | -
r_2643: MLCL (2-16:1, 3-18:0, 4-16:1):PC (1-18:1, 2-18:1) acyltransferase, mitochondrial membrane | monolysocardiolipin (2-16:1, 3-18:0, 4-16:1) + phosphatidylcholine (1-18:1, 2-18:1) -> cardiolipin (1-18:1, 2-16:1, 3-18:0, 4-16:1) + 1-acylglycerophosphocholine (18:1) | mitochondrial membrane | 2.3.1.23 | I2H1E2_TETBL or I2H1S6_TETBL | -
r_2612: CL (1-18:1, 2-16:1, 3-18:0, 4-16:1) phospholipase (3-position), mitochondrial membrane | H2O + cardiolipin (1-18:1, 2-16:1, 3-18:0, 4-16:1) -> H+ + stearate + monolysocardiolipin (1-18:1, 2-16:1, 4-16:1) | mitochondrial membrane | 3.5.1.- | I2H681_TETBL | -
r_2640_REV: MLCL (2-16:1, 3-18:0, 4-16:1):PC (1-16:0, 2-18:1) acyltransferase, mitochondrial membrane (reversible) | cardiolipin (1-18:1, 2-16:1, 3-18:0, 4-16:1) + 1-acylglycerophosphocholine (16:0) -> monolysocardiolipin (2-16:1, 3-18:0, 4-16:1) + phosphatidylcholine (1-16:0, 2-18:1) | mitochondrial membrane | 2.3.1.23 | I2H1E2_TETBL or I2H1S6_TETBL | -
r_2636: MLCL (2-16:1, 3-18:0, 4-16:1):PC (1-16:0, 2-16:1) acyltransferase, mitochondrial membrane | monolysocardiolipin (2-16:1, 3-18:0, 4-16:1) + phosphatidylcholine (1-16:0, 2-16:1) -> cardiolipin (1-16:1, 2-16:1, 3-18:0, 4-16:1) + 1-acylglycerophosphocholine (16:0) | mitochondrial membrane | 2.3.1.23 | I2H1E2_TETBL or I2H1S6_TETBL | -
r_2606: CL (1-16:1, 2-16:1, 3-18:0, 4-16:1) phospholipase (3-position), mitochondrial membrane | H2O + cardiolipin (1-16:1, 2-16:1, 3-18:0, 4-16:1) -> H+ + stearate + monolysocardiolipin (1-16:1, 2-16:1, 4-16:1) | mitochondrial membrane | 3.5.1.- | I2H681_TETBL | -
r_2636_REV: MLCL (2-16:1, 3-18:0, 4-16:1):PC (1-16:0, 2-16:1) acyltransferase, mitochondrial membrane (reversible) | cardiolipin (1-16:1, 2-16:1, 3-18:0, 4-16:1) + 1-acylglycerophosphocholine (16:0) -> monolysocardiolipin (2-16:1, 3-18:0, 4-16:1) + phosphatidylcholine (1-16:0, 2-16:1) | mitochondrial membrane | 2.3.1.23 | I2H1E2_TETBL or I2H1S6_TETBL | -
r_2637: MLCL (2-16:1, 3-18:0, 4-16:1):PC (1-16:1, 2-16:1) acyltransferase, mitochondrial membrane | monolysocardiolipin (2-16:1, 3-18:0, 4-16:1) + phosphatidylcholine (1-16:1, 2-16:1) -> cardiolipin (1-16:1, 2-16:1, 3-18:0, 4-16:1) + 1-acylglycerophosphocholine (16:1) | mitochondrial membrane | 2.3.1.23 | I2H1E2_TETBL or I2H1S6_TETBL | -
r_2637_REV: MLCL (2-16:1, 3-18:0, 4-16:1):PC (1-16:1, 2-16:1) acyltransferase, mitochondrial membrane (reversible) | cardiolipin (1-16:1, 2-16:1, 3-18:0, 4-16:1) + 1-acylglycerophosphocholine (16:1) -> monolysocardiolipin (2-16:1, 3-18:0, 4-16:1) + phosphatidylcholine (1-16:1, 2-16:1) | mitochondrial membrane | 2.3.1.23 | I2H1E2_TETBL or I2H1S6_TETBL | -
r_2638: MLCL (2-16:1, 3-18:0, 4-16:1):PC (1-18:0, 2-16:1) acyltransferase, mitochondrial membrane | monolysocardiolipin (2-16:1, 3-18:0, 4-16:1) + phosphatidylcholine (1-18:0, 2-16:1) -> cardiolipin (1-16:1, 2-16:1, 3-18:0, 4-16:1) + 1-acylglycerophosphocholine (18:0) | mitochondrial membrane | 2.3.1.23 | I2H1E2_TETBL or I2H1S6_TETBL | -
r_2638_REV: MLCL (2-16:1, 3-18:0, 4-16:1):PC (1-18:0, 2-16:1) acyltransferase, mitochondrial membrane (reversible) | cardiolipin (1-16:1, 2-16:1, 3-18:0, 4-16:1) + 1-acylglycerophosphocholine (18:0) -> monolysocardiolipin (2-16:1, 3-18:0, 4-16:1) + phosphatidylcholine (1-18:0, 2-16:1) | mitochondrial membrane | 2.3.1.23 | I2H1E2_TETBL or I2H1S6_TETBL | -
r_2639: MLCL (2-16:1, 3-18:0, 4-16:1):PC (1-18:1, 2-16:1) acyltransferase, mitochondrial membrane | monolysocardiolipin (2-16:1, 3-18:0, 4-16:1) + phosphatidylcholine (1-18:1, 2-16:1) -> cardiolipin (1-16:1, 2-16:1, 3-18:0, 4-16:1) + 1-acylglycerophosphocholine (18:1) | mitochondrial membrane | 2.3.1.23 | I2H1E2_TETBL or I2H1S6_TETBL | -
r_2639_REV: MLCL (2-16:1, 3-18:0, 4-16:1):PC (1-18:1, 2-16:1) acyltransferase, mitochondrial membrane (reversible) | cardiolipin (1-16:1, 2-16:1, 3-18:0, 4-16:1) + 1-acylglycerophosphocholine (18:1) -> monolysocardiolipin (2-16:1, 3-18:0, 4-16:1) + phosphatidylcholine (1-18:1, 2-16:1) | mitochondrial membrane | 2.3.1.23 | I2H1E2_TETBL or I2H1S6_TETBL | -
r_2640: MLCL (2-16:1, 3-18:0, 4-16:1):PC (1-16:0, 2-18:1) acyltransferase, mitochondrial membrane | monolysocardiolipin (2-16:1, 3-18:0, 4-16:1) + phosphatidylcholine (1-16:0, 2-18:1) -> cardiolipin (1-18:1, 2-16:1, 3-18:0, 4-16:1) + 1-acylglycerophosphocholine (16:0) | mitochondrial membrane | 2.3.1.23 | I2H1E2_TETBL or I2H1S6_TETBL | -
r_2641_REV: MLCL (2-16:1, 3-18:0, 4-16:1):PC (1-16:1, 2-18:1) acyltransferase, mitochondrial membrane (reversible) | cardiolipin (1-18:1, 2-16:1, 3-18:0, 4-16:1) + 1-acylglycerophosphocholine (16:1) -> monolysocardiolipin (2-16:1, 3-18:0, 4-16:1) + phosphatidylcholine (1-16:1, 2-18:1) | mitochondrial membrane | 2.3.1.23 | I2H1E2_TETBL or I2H1S6_TETBL | -
r_2641: MLCL (2-16:1, 3-18:0, 4-16:1):PC (1-16:1, 2-18:1) acyltransferase, mitochondrial membrane | monolysocardiolipin (2-16:1, 3-18:0, 4-16:1) + phosphatidylcholine (1-16:1, 2-18:1) -> cardiolipin (1-18:1, 2-16:1, 3-18:0, 4-16:1) + 1-acylglycerophosphocholine (16:1) | mitochondrial membrane | 2.3.1.23 | I2H1E2_TETBL or I2H1S6_TETBL | -
r_2642_REV: MLCL (2-16:1, 3-18:0, 4-16:1):PC (1-18:0, 2-18:1) acyltransferase, mitochondrial membrane (reversible) | cardiolipin (1-18:1, 2-16:1, 3-18:0, 4-16:1) + 1-acylglycerophosphocholine (18:0) -> monolysocardiolipin (2-16:1, 3-18:0, 4-16:1) + phosphatidylcholine (1-18:0, 2-18:1) | mitochondrial membrane | 2.3.1.23 | I2H1E2_TETBL or I2H1S6_TETBL | -
r_2642: MLCL (2-16:1, 3-18:0, 4-16:1):PC (1-18:0, 2-18:1) acyltransferase, mitochondrial membrane | monolysocardiolipin (2-16:1, 3-18:0, 4-16:1) + phosphatidylcholine (1-18:0, 2-18:1) -> cardiolipin (1-18:1, 2-16:1, 3-18:0, 4-16:1) + 1-acylglycerophosphocholine (18:0) | mitochondrial membrane | 2.3.1.23 | I2H1E2_TETBL or I2H1S6_TETBL | -
r_2643_REV: MLCL (2-16:1, 3-18:0, 4-16:1):PC (1-18:1, 2-18:1) acyltransferase, mitochondrial membrane (reversible) | cardiolipin (1-18:1, 2-16:1, 3-18:0, 4-16:1) + 1-acylglycerophosphocholine (18:1) -> monolysocardiolipin (2-16:1, 3-18:0, 4-16:1) + phosphatidylcholine (1-18:1, 2-18:1) | mitochondrial membrane | 2.3.1.23 | I2H1E2_TETBL or I2H1S6_TETBL | -
r_2659: MLCL (2-16:1, 3-16:0, 4-18:1):PC (1-18:1, 2-18:1) acyltransferase, mitochondrial membrane | monolysocardiolipin (2-16:1, 3-16:0, 4-18:1) + phosphatidylcholine (1-18:1, 2-18:1) -> cardiolipin (1-18:1, 2-16:1, 3-16:0, 4-18:1) + 1-acylglycerophosphocholine (18:1) | mitochondrial membrane | 2.3.1.23 | I2H1E2_TETBL or I2H1S6_TETBL | -
r_2613: CL (1-18:1, 2-16:1, 3-16:0, 4-18:1) phospholipase (3-position), mitochondrial membrane | H2O + cardiolipin (1-18:1, 2-16:1, 3-16:0, 4-18:1) -> H+ + palmitate + monolysocardiolipin (1-18:1, 2-16:1, 4-18:1) | mitochondrial membrane | 3.5.1.- | I2H681_TETBL | -
r_2772: MLCL (1-18:1, 2-16:1, 4-18:1):PC (1-16:0, 2-16:1) acyltransferase, mitochondrial membrane | monolysocardiolipin (1-18:1, 2-16:1, 4-18:1) + phosphatidylcholine (1-16:0, 2-16:1) -> cardiolipin (1-18:1, 2-16:1, 3-16:1, 4-18:1) + 1-acylglycerophosphocholine (16:0) | mitochondrial membrane | 2.3.1.23 | I2H1E2_TETBL or I2H1S6_TETBL | -
r_2664_REV: MLCL (2-16:1, 3-16:1, 4-18:1):PC (1-16:0, 2-18:1) acyltransferase, mitochondrial membrane (reversible) | cardiolipin (1-18:1, 2-16:1, 3-16:1, 4-18:1) + 1-acylglycerophosphocholine (16:0) -> monolysocardiolipin (2-16:1, 3-16:1, 4-18:1) + phosphatidylcholine (1-16:0, 2-18:1) | mitochondrial membrane | 2.3.1.23 | I2H1E2_TETBL or I2H1S6_TETBL | -
r_2660: MLCL (2-16:1, 3-16:1, 4-18:1):PC (1-16:0, 2-16:1) acyltransferase, mitochondrial membrane | monolysocardiolipin (2-16:1, 3-16:1, 4-18:1) + phosphatidylcholine (1-16:0, 2-16:1) -> cardiolipin (1-16:1, 2-16:1, 3-16:1, 4-18:1) + 1-acylglycerophosphocholine (16:0) | mitochondrial membrane | 2.3.1.23 | I2H1E2_TETBL or I2H1S6_TETBL | -
r_2660_REV: MLCL (2-16:1, 3-16:1, 4-18:1):PC (1-16:0, 2-16:1) acyltransferase, mitochondrial membrane (reversible) | cardiolipin (1-16:1, 2-16:1, 3-16:1, 4-18:1) + 1-acylglycerophosphocholine (16:0) -> monolysocardiolipin (2-16:1, 3-16:1, 4-18:1) + phosphatidylcholine (1-16:0, 2-16:1) | mitochondrial membrane | 2.3.1.23 | I2H1E2_TETBL or I2H1S6_TETBL | -
r_2661: MLCL (2-16:1, 3-16:1, 4-18:1):PC (1-16:1, 2-16:1) acyltransferase, mitochondrial membrane | monolysocardiolipin (2-16:1, 3-16:1, 4-18:1) + phosphatidylcholine (1-16:1, 2-16:1) -> cardiolipin (1-16:1, 2-16:1, 3-16:1, 4-18:1) + 1-acylglycerophosphocholine (16:1) | mitochondrial membrane | 2.3.1.23 | I2H1E2_TETBL or I2H1S6_TETBL | -
r_2661_REV: MLCL (2-16:1, 3-16:1, 4-18:1):PC (1-16:1, 2-16:1) acyltransferase, mitochondrial membrane (reversible) | cardiolipin (1-16:1, 2-16:1, 3-16:1, 4-18:1) + 1-acylglycerophosphocholine (16:1) -> monolysocardiolipin (2-16:1, 3-16:1, 4-18:1) + phosphatidylcholine (1-16:1, 2-16:1) | mitochondrial membrane | 2.3.1.23 | I2H1E2_TETBL or I2H1S6_TETBL | -
r_2662: MLCL (2-16:1, 3-16:1, 4-18:1):PC (1-18:0, 2-16:1) acyltransferase, mitochondrial membrane | monolysocardiolipin (2-16:1, 3-16:1, 4-18:1) + phosphatidylcholine (1-18:0, 2-16:1) -> cardiolipin (1-16:1, 2-16:1, 3-16:1, 4-18:1) + 1-acylglycerophosphocholine (18:0) | mitochondrial membrane | 2.3.1.23 | I2H1E2_TETBL or I2H1S6_TETBL | -
r_2662_REV: MLCL (2-16:1, 3-16:1, 4-18:1):PC (1-18:0, 2-16:1) acyltransferase, mitochondrial membrane (reversible) | cardiolipin (1-16:1, 2-16:1, 3-16:1, 4-18:1) + 1-acylglycerophosphocholine (18:0) -> monolysocardiolipin (2-16:1, 3-16:1, 4-18:1) + phosphatidylcholine (1-18:0, 2-16:1) | mitochondrial membrane | 2.3.1.23 | I2H1E2_TETBL or I2H1S6_TETBL | -
r_2663: MLCL (2-16:1, 3-16:1, 4-18:1):PC (1-18:1, 2-16:1) acyltransferase, mitochondrial membrane | monolysocardiolipin (2-16:1, 3-16:1, 4-18:1) + phosphatidylcholine (1-18:1, 2-16:1) -> cardiolipin (1-16:1, 2-16:1, 3-16:1, 4-18:1) + 1-acylglycerophosphocholine (18:1) | mitochondrial membrane | 2.3.1.23 | I2H1E2_TETBL or I2H1S6_TETBL | -
r_2663_REV: MLCL (2-16:1, 3-16:1, 4-18:1):PC (1-18:1, 2-16:1) acyltransferase, mitochondrial membrane (reversible) | cardiolipin (1-16:1, 2-16:1, 3-16:1, 4-18:1) + 1-acylglycerophosphocholine (18:1) -> monolysocardiolipin (2-16:1, 3-16:1, 4-18:1) + phosphatidylcholine (1-18:1, 2-16:1) | mitochondrial membrane | 2.3.1.23 | I2H1E2_TETBL or I2H1S6_TETBL | -
r_2664: MLCL (2-16:1, 3-16:1, 4-18:1):PC (1-16:0, 2-18:1) acyltransferase, mitochondrial membrane | monolysocardiolipin (2-16:1, 3-16:1, 4-18:1) + phosphatidylcholine (1-16:0, 2-18:1) -> cardiolipin (1-18:1, 2-16:1, 3-16:1, 4-18:1) + 1-acylglycerophosphocholine (16:0) | mitochondrial membrane | 2.3.1.23 | I2H1E2_TETBL or I2H1S6_TETBL | -
r_2665_REV: MLCL (2-16:1, 3-16:1, 4-18:1):PC (1-16:1, 2-18:1) acyltransferase, mitochondrial membrane (reversible) | cardiolipin (1-18:1, 2-16:1, 3-16:1, 4-18:1) + 1-acylglycerophosphocholine (16:1) -> monolysocardiolipin (2-16:1, 3-16:1, 4-18:1) + phosphatidylcholine (1-16:1, 2-18:1) | mitochondrial membrane | 2.3.1.23 | I2H1E2_TETBL or I2H1S6_TETBL | -
r_2665: MLCL (2-16:1, 3-16:1, 4-18:1):PC (1-16:1, 2-18:1) acyltransferase, mitochondrial membrane | monolysocardiolipin (2-16:1, 3-16:1, 4-18:1) + phosphatidylcholine (1-16:1, 2-18:1) -> cardiolipin (1-18:1, 2-16:1, 3-16:1, 4-18:1) + 1-acylglycerophosphocholine (16:1) | mitochondrial membrane | 2.3.1.23 | I2H1E2_TETBL or I2H1S6_TETBL | -
r_2666_REV: MLCL (2-16:1, 3-16:1, 4-18:1):PC (1-18:0, 2-18:1) acyltransferase, mitochondrial membrane (reversible) | cardiolipin (1-18:1, 2-16:1, 3-16:1, 4-18:1) + 1-acylglycerophosphocholine (18:0) -> monolysocardiolipin (2-16:1, 3-16:1, 4-18:1) + phosphatidylcholine (1-18:0, 2-18:1) | mitochondrial membrane | 2.3.1.23 | I2H1E2_TETBL or I2H1S6_TETBL | -
r_2666: MLCL (2-16:1, 3-16:1, 4-18:1):PC (1-18:0, 2-18:1) acyltransferase, mitochondrial membrane | monolysocardiolipin (2-16:1, 3-16:1, 4-18:1) + phosphatidylcholine (1-18:0, 2-18:1) -> cardiolipin (1-18:1, 2-16:1, 3-16:1, 4-18:1) + 1-acylglycerophosphocholine (18:0) | mitochondrial membrane | 2.3.1.23 | I2H1E2_TETBL or I2H1S6_TETBL | -
r_2667_REV: MLCL (2-16:1, 3-16:1, 4-18:1):PC (1-18:1, 2-18:1) acyltransferase, mitochondrial membrane (reversible) | cardiolipin (1-18:1, 2-16:1, 3-16:1, 4-18:1) + 1-acylglycerophosphocholine (18:1) -> monolysocardiolipin (2-16:1, 3-16:1, 4-18:1) + phosphatidylcholine (1-18:1, 2-18:1) | mitochondrial membrane | 2.3.1.23 | I2H1E2_TETBL or I2H1S6_TETBL | -
r_2667: MLCL (2-16:1, 3-16:1, 4-18:1):PC (1-18:1, 2-18:1) acyltransferase, mitochondrial membrane | monolysocardiolipin (2-16:1, 3-16:1, 4-18:1) + phosphatidylcholine (1-18:1, 2-18:1) -> cardiolipin (1-18:1, 2-16:1, 3-16:1, 4-18:1) + 1-acylglycerophosphocholine (18:1) | mitochondrial membrane | 2.3.1.23 | I2H1E2_TETBL or I2H1S6_TETBL | -
r_2772_REV: MLCL (1-18:1, 2-16:1, 4-18:1):PC (1-16:0, 2-16:1) acyltransferase, mitochondrial membrane (reversible) | cardiolipin (1-18:1, 2-16:1, 3-16:1, 4-18:1) + 1-acylglycerophosphocholine (16:0) -> monolysocardiolipin (1-18:1, 2-16:1, 4-18:1) + phosphatidylcholine (1-16:0, 2-16:1) | mitochondrial membrane | 2.3.1.23 | I2H1E2_TETBL or I2H1S6_TETBL | -
r_2773: MLCL (1-18:1, 2-16:1, 4-18:1):PC (1-16:1, 2-16:1) acyltransferase, mitochondrial membrane | monolysocardiolipin (1-18:1, 2-16:1, 4-18:1) + phosphatidylcholine (1-16:1, 2-16:1) -> cardiolipin (1-18:1, 2-16:1, 3-16:1, 4-18:1) + 1-acylglycerophosphocholine (16:1) | mitochondrial membrane | 2.3.1.23 | I2H1E2_TETBL or I2H1S6_TETBL | -
r_2773_REV: MLCL (1-18:1, 2-16:1, 4-18:1):PC (1-16:1, 2-16:1) acyltransferase, mitochondrial membrane (reversible) | cardiolipin (1-18:1, 2-16:1, 3-16:1, 4-18:1) + 1-acylglycerophosphocholine (16:1) -> monolysocardiolipin (1-18:1, 2-16:1, 4-18:1) + phosphatidylcholine (1-16:1, 2-16:1) | mitochondrial membrane | 2.3.1.23 | I2H1E2_TETBL or I2H1S6_TETBL | -
r_2774: MLCL (1-18:1, 2-16:1, 4-18:1):PC (1-18:0, 2-16:1) acyltransferase, mitochondrial membrane | monolysocardiolipin (1-18:1, 2-16:1, 4-18:1) + phosphatidylcholine (1-18:0, 2-16:1) -> cardiolipin (1-18:1, 2-16:1, 3-16:1, 4-18:1) + 1-acylglycerophosphocholine (18:0) | mitochondrial membrane | 2.3.1.23 | I2H1E2_TETBL or I2H1S6_TETBL | -
r_2774_REV: MLCL (1-18:1, 2-16:1, 4-18:1):PC (1-18:0, 2-16:1) acyltransferase, mitochondrial membrane (reversible) | cardiolipin (1-18:1, 2-16:1, 3-16:1, 4-18:1) + 1-acylglycerophosphocholine (18:0) -> monolysocardiolipin (1-18:1, 2-16:1, 4-18:1) + phosphatidylcholine (1-18:0, 2-16:1) | mitochondrial membrane | 2.3.1.23 | I2H1E2_TETBL or I2H1S6_TETBL | -
r_2775: MLCL (1-18:1, 2-16:1, 4-18:1):PC (1-18:1, 2-16:1) acyltransferase, mitochondrial membrane | monolysocardiolipin (1-18:1, 2-16:1, 4-18:1) + phosphatidylcholine (1-18:1, 2-16:1) -> cardiolipin (1-18:1, 2-16:1, 3-16:1, 4-18:1) + 1-acylglycerophosphocholine (18:1) | mitochondrial membrane | 2.3.1.23 | I2H1E2_TETBL or I2H1S6_TETBL | -
r_2775_REV: MLCL (1-18:1, 2-16:1, 4-18:1):PC (1-18:1, 2-16:1) acyltransferase, mitochondrial membrane (reversible) | cardiolipin (1-18:1, 2-16:1, 3-16:1, 4-18:1) + 1-acylglycerophosphocholine (18:1) -> monolysocardiolipin (1-18:1, 2-16:1, 4-18:1) + phosphatidylcholine (1-18:1, 2-16:1) | mitochondrial membrane | 2.3.1.23 | I2H1E2_TETBL or I2H1S6_TETBL | -
r_2776: MLCL (1-18:1, 2-16:1, 4-18:1):PC (1-16:0, 2-18:1) acyltransferase, mitochondrial membrane | monolysocardiolipin (1-18:1, 2-16:1, 4-18:1) + phosphatidylcholine (1-16:0, 2-18:1) -> 1-acylglycerophosphocholine (16:0) + cardiolipin (1-18:1, 2-16:1, 3-18:1, 4-18:1) | mitochondrial membrane | 2.3.1.23 | I2H1E2_TETBL or I2H1S6_TETBL | -
r_2620_REV: MLCL (2-16:1, 3-16:0, 4-16:1):PC (1-16:0, 2-16:1) acyltransferase, mitochondrial membrane (reversible) | cardiolipin (1-16:1, 2-16:1, 3-16:0, 4-16:1) + 1-acylglycerophosphocholine (16:0) -> monolysocardiolipin (2-16:1, 3-16:0, 4-16:1) + phosphatidylcholine (1-16:0, 2-16:1) | mitochondrial membrane | 2.3.1.23 | I2H1E2_TETBL or I2H1S6_TETBL | -
r_2621: MLCL (2-16:1, 3-16:0, 4-16:1):PC (1-16:1, 2-16:1) acyltransferase, mitochondrial membrane | monolysocardiolipin (2-16:1, 3-16:0, 4-16:1) + phosphatidylcholine (1-16:1, 2-16:1) -> cardiolipin (1-16:1, 2-16:1, 3-16:0, 4-16:1) + 1-acylglycerophosphocholine (16:1) | mitochondrial membrane | 2.3.1.23 | I2H1E2_TETBL or I2H1S6_TETBL | -
r_2621_REV: MLCL (2-16:1, 3-16:0, 4-16:1):PC (1-16:1, 2-16:1) acyltransferase, mitochondrial membrane (reversible) | cardiolipin (1-16:1, 2-16:1, 3-16:0, 4-16:1) + 1-acylglycerophosphocholine (16:1) -> monolysocardiolipin (2-16:1, 3-16:0, 4-16:1) + phosphatidylcholine (1-16:1, 2-16:1) | mitochondrial membrane | 2.3.1.23 | I2H1E2_TETBL or I2H1S6_TETBL | -
r_2622: MLCL (2-16:1, 3-16:0, 4-16:1):PC (1-18:0, 2-16:1) acyltransferase, mitochondrial membrane | monolysocardiolipin (2-16:1, 3-16:0, 4-16:1) + phosphatidylcholine (1-18:0, 2-16:1) -> cardiolipin (1-16:1, 2-16:1, 3-16:0, 4-16:1) + 1-acylglycerophosphocholine (18:0) | mitochondrial membrane | 2.3.1.23 | I2H1E2_TETBL or I2H1S6_TETBL | -
r_2622_REV: MLCL (2-16:1, 3-16:0, 4-16:1):PC (1-18:0, 2-16:1) acyltransferase, mitochondrial membrane (reversible) | cardiolipin (1-16:1, 2-16:1, 3-16:0, 4-16:1) + 1-acylglycerophosphocholine (18:0) -> monolysocardiolipin (2-16:1, 3-16:0, 4-16:1) + phosphatidylcholine (1-18:0, 2-16:1) | mitochondrial membrane | 2.3.1.23 | I2H1E2_TETBL or I2H1S6_TETBL | -
r_2623: MLCL (2-16:1, 3-16:0, 4-16:1):PC (1-18:1, 2-16:1) acyltransferase, mitochondrial membrane | monolysocardiolipin (2-16:1, 3-16:0, 4-16:1) + phosphatidylcholine (1-18:1, 2-16:1) -> cardiolipin (1-16:1, 2-16:1, 3-16:0, 4-16:1) + 1-acylglycerophosphocholine (18:1) | mitochondrial membrane | 2.3.1.23 | I2H1E2_TETBL or I2H1S6_TETBL | -
r_2623_REV: MLCL (2-16:1, 3-16:0, 4-16:1):PC (1-18:1, 2-16:1) acyltransferase, mitochondrial membrane (reversible) | cardiolipin (1-16:1, 2-16:1, 3-16:0, 4-16:1) + 1-acylglycerophosphocholine (18:1) -> monolysocardiolipin (2-16:1, 3-16:0, 4-16:1) + phosphatidylcholine (1-18:1, 2-16:1) | mitochondrial membrane | 2.3.1.23 | I2H1E2_TETBL or I2H1S6_TETBL | -
r_2624: MLCL (2-16:1, 3-16:0, 4-16:1):PC (1-16:0, 2-18:1) acyltransferase, mitochondrial membrane | monolysocardiolipin (2-16:1, 3-16:0, 4-16:1) + phosphatidylcholine (1-16:0, 2-18:1) -> cardiolipin (1-18:1, 2-16:1, 3-16:0, 4-16:1) + 1-acylglycerophosphocholine (16:0) | mitochondrial membrane | 2.3.1.23 | I2H1E2_TETBL or I2H1S6_TETBL | -
r_2624_REV: MLCL (2-16:1, 3-16:0, 4-16:1):PC (1-16:0, 2-18:1) acyltransferase, mitochondrial membrane (reversible) | cardiolipin (1-18:1, 2-16:1, 3-16:0, 4-16:1) + 1-acylglycerophosphocholine (16:0) -> monolysocardiolipin (2-16:1, 3-16:0, 4-16:1) + phosphatidylcholine (1-16:0, 2-18:1) | mitochondrial membrane | 2.3.1.23 | I2H1E2_TETBL or I2H1S6_TETBL | -
r_2625: MLCL (2-16:1, 3-16:0, 4-16:1):PC (1-16:1, 2-18:1) acyltransferase, mitochondrial membrane | monolysocardiolipin (2-16:1, 3-16:0, 4-16:1) + phosphatidylcholine (1-16:1, 2-18:1) -> cardiolipin (1-18:1, 2-16:1, 3-16:0, 4-16:1) + 1-acylglycerophosphocholine (16:1) | mitochondrial membrane | 2.3.1.23 | I2H1E2_TETBL or I2H1S6_TETBL | -
r_2625_REV: MLCL (2-16:1, 3-16:0, 4-16:1):PC (1-16:1, 2-18:1) acyltransferase, mitochondrial membrane (reversible) | cardiolipin (1-18:1, 2-16:1, 3-16:0, 4-16:1) + 1-acylglycerophosphocholine (16:1) -> monolysocardiolipin (2-16:1, 3-16:0, 4-16:1) + phosphatidylcholine (1-16:1, 2-18:1) | mitochondrial membrane | 2.3.1.23 | I2H1E2_TETBL or I2H1S6_TETBL | -
r_2626: MLCL (2-16:1, 3-16:0, 4-16:1):PC (1-18:0, 2-18:1) acyltransferase, mitochondrial membrane | monolysocardiolipin (2-16:1, 3-16:0, 4-16:1) + phosphatidylcholine (1-18:0, 2-18:1) -> cardiolipin (1-18:1, 2-16:1, 3-16:0, 4-16:1) + 1-acylglycerophosphocholine (18:0) | mitochondrial membrane | 2.3.1.23 | I2H1E2_TETBL or I2H1S6_TETBL | -
r_2626_REV: MLCL (2-16:1, 3-16:0, 4-16:1):PC (1-18:0, 2-18:1) acyltransferase, mitochondrial membrane (reversible) | cardiolipin (1-18:1, 2-16:1, 3-16:0, 4-16:1) + 1-acylglycerophosphocholine (18:0) -> monolysocardiolipin (2-16:1, 3-16:0, 4-16:1) + phosphatidylcholine (1-18:0, 2-18:1) | mitochondrial membrane | 2.3.1.23 | I2H1E2_TETBL or I2H1S6_TETBL | -
r_2658: MLCL (2-16:1, 3-16:0, 4-18:1):PC (1-18:0, 2-18:1) acyltransferase, mitochondrial membrane | monolysocardiolipin (2-16:1, 3-16:0, 4-18:1) + phosphatidylcholine (1-18:0, 2-18:1) -> cardiolipin (1-18:1, 2-16:1, 3-16:0, 4-18:1) + 1-acylglycerophosphocholine (18:0) | mitochondrial membrane | 2.3.1.23 | I2H1E2_TETBL or I2H1S6_TETBL | -
r_2656_REV: MLCL (2-16:1, 3-16:0, 4-18:1):PC (1-16:0, 2-18:1) acyltransferase, mitochondrial membrane (reversible) | cardiolipin (1-18:1, 2-16:1, 3-16:0, 4-18:1) + 1-acylglycerophosphocholine (16:0) -> monolysocardiolipin (2-16:1, 3-16:0, 4-18:1) + phosphatidylcholine (1-16:0, 2-18:1) | mitochondrial membrane | 2.3.1.23 | I2H1E2_TETBL or I2H1S6_TETBL | -
r_2652: MLCL (2-16:1, 3-16:0, 4-18:1):PC (1-16:0, 2-16:1) acyltransferase, mitochondrial membrane | monolysocardiolipin (2-16:1, 3-16:0, 4-18:1) + phosphatidylcholine (1-16:0, 2-16:1) -> cardiolipin (1-16:1, 2-16:1, 3-16:0, 4-18:1) + 1-acylglycerophosphocholine (16:0) | mitochondrial membrane | 2.3.1.23 | I2H1E2_TETBL or I2H1S6_TETBL | -
r_2607: CL (1-16:1, 2-16:1, 3-16:0, 4-18:1) phospholipase (3-position), mitochondrial membrane | H2O + cardiolipin (1-16:1, 2-16:1, 3-16:0, 4-18:1) -> H+ + palmitate + monolysocardiolipin (1-16:1, 2-16:1, 4-18:1) | mitochondrial membrane | 3.5.1.- | I2H681_TETBL | -
r_2740: MLCL (1-16:1, 2-16:1, 4-18:1):PC (1-16:0, 2-16:1) acyltransferase, mitochondrial membrane | monolysocardiolipin (1-16:1, 2-16:1, 4-18:1) + phosphatidylcholine (1-16:0, 2-16:1) -> cardiolipin (1-16:1, 2-16:1, 3-16:1, 4-18:1) + 1-acylglycerophosphocholine (16:0) | mitochondrial membrane | 2.3.1.23 | I2H1E2_TETBL or I2H1S6_TETBL | -
r_2740_REV: MLCL (1-16:1, 2-16:1, 4-18:1):PC (1-16:0, 2-16:1) acyltransferase, mitochondrial membrane (reversible) | cardiolipin (1-16:1, 2-16:1, 3-16:1, 4-18:1) + 1-acylglycerophosphocholine (16:0) -> monolysocardiolipin (1-16:1, 2-16:1, 4-18:1) + phosphatidylcholine (1-16:0, 2-16:1) | mitochondrial membrane | 2.3.1.23 | I2H1E2_TETBL or I2H1S6_TETBL | -
r_2741: MLCL (1-16:1, 2-16:1, 4-18:1):PC (1-16:1, 2-16:1) acyltransferase, mitochondrial membrane | monolysocardiolipin (1-16:1, 2-16:1, 4-18:1) + phosphatidylcholine (1-16:1, 2-16:1) -> cardiolipin (1-16:1, 2-16:1, 3-16:1, 4-18:1) + 1-acylglycerophosphocholine (16:1) | mitochondrial membrane | 2.3.1.23 | I2H1E2_TETBL or I2H1S6_TETBL | -
r_2741_REV: MLCL (1-16:1, 2-16:1, 4-18:1):PC (1-16:1, 2-16:1) acyltransferase, mitochondrial membrane (reversible) | cardiolipin (1-16:1, 2-16:1, 3-16:1, 4-18:1) + 1-acylglycerophosphocholine (16:1) -> monolysocardiolipin (1-16:1, 2-16:1, 4-18:1) + phosphatidylcholine (1-16:1, 2-16:1) | mitochondrial membrane | 2.3.1.23 | I2H1E2_TETBL or I2H1S6_TETBL | -
r_2742: MLCL (1-16:1, 2-16:1, 4-18:1):PC (1-18:0, 2-16:1) acyltransferase, mitochondrial membrane | monolysocardiolipin (1-16:1, 2-16:1, 4-18:1) + phosphatidylcholine (1-18:0, 2-16:1) -> cardiolipin (1-16:1, 2-16:1, 3-16:1, 4-18:1) + 1-acylglycerophosphocholine (18:0) | mitochondrial membrane | 2.3.1.23 | I2H1E2_TETBL or I2H1S6_TETBL | -
r_2742_REV: MLCL (1-16:1, 2-16:1, 4-18:1):PC (1-18:0, 2-16:1) acyltransferase, mitochondrial membrane (reversible) | cardiolipin (1-16:1, 2-16:1, 3-16:1, 4-18:1) + 1-acylglycerophosphocholine (18:0) -> monolysocardiolipin (1-16:1, 2-16:1, 4-18:1) + phosphatidylcholine (1-18:0, 2-16:1) | mitochondrial membrane | 2.3.1.23 | I2H1E2_TETBL or I2H1S6_TETBL | -
r_2743: MLCL (1-16:1, 2-16:1, 4-18:1):PC (1-18:1, 2-16:1) acyltransferase, mitochondrial membrane | monolysocardiolipin (1-16:1, 2-16:1, 4-18:1) + phosphatidylcholine (1-18:1, 2-16:1) -> cardiolipin (1-16:1, 2-16:1, 3-16:1, 4-18:1) + 1-acylglycerophosphocholine (18:1) | mitochondrial membrane | 2.3.1.23 | I2H1E2_TETBL or I2H1S6_TETBL | -
r_2743_REV: MLCL (1-16:1, 2-16:1, 4-18:1):PC (1-18:1, 2-16:1) acyltransferase, mitochondrial membrane (reversible) | cardiolipin (1-16:1, 2-16:1, 3-16:1, 4-18:1) + 1-acylglycerophosphocholine (18:1) -> monolysocardiolipin (1-16:1, 2-16:1, 4-18:1) + phosphatidylcholine (1-18:1, 2-16:1) | mitochondrial membrane | 2.3.1.23 | I2H1E2_TETBL or I2H1S6_TETBL | -
r_2744: MLCL (1-16:1, 2-16:1, 4-18:1):PC (1-16:0, 2-18:1) acyltransferase, mitochondrial membrane | monolysocardiolipin (1-16:1, 2-16:1, 4-18:1) + phosphatidylcholine (1-16:0, 2-18:1) -> 1-acylglycerophosphocholine (16:0) + cardiolipin (1-16:1, 2-16:1, 3-18:1, 4-18:1) | mitochondrial membrane | 2.3.1.23 | I2H1E2_TETBL or I2H1S6_TETBL | -
r_2652_REV: MLCL (2-16:1, 3-16:0, 4-18:1):PC (1-16:0, 2-16:1) acyltransferase, mitochondrial membrane (reversible) | cardiolipin (1-16:1, 2-16:1, 3-16:0, 4-18:1) + 1-acylglycerophosphocholine (16:0) -> monolysocardiolipin (2-16:1, 3-16:0, 4-18:1) + phosphatidylcholine (1-16:0, 2-16:1) | mitochondrial membrane | 2.3.1.23 | I2H1E2_TETBL or I2H1S6_TETBL | -
r_2653: MLCL (2-16:1, 3-16:0, 4-18:1):PC (1-16:1, 2-16:1) acyltransferase, mitochondrial membrane | monolysocardiolipin (2-16:1, 3-16:0, 4-18:1) + phosphatidylcholine (1-16:1, 2-16:1) -> cardiolipin (1-16:1, 2-16:1, 3-16:0, 4-18:1) + 1-acylglycerophosphocholine (16:1) | mitochondrial membrane | 2.3.1.23 | I2H1E2_TETBL or I2H1S6_TETBL | -
r_2653_REV: MLCL (2-16:1, 3-16:0, 4-18:1):PC (1-16:1, 2-16:1) acyltransferase, mitochondrial membrane (reversible) | cardiolipin (1-16:1, 2-16:1, 3-16:0, 4-18:1) + 1-acylglycerophosphocholine (16:1) -> monolysocardiolipin (2-16:1, 3-16:0, 4-18:1) + phosphatidylcholine (1-16:1, 2-16:1) | mitochondrial membrane | 2.3.1.23 | I2H1E2_TETBL or I2H1S6_TETBL | -
r_2654: MLCL (2-16:1, 3-16:0, 4-18:1):PC (1-18:0, 2-16:1) acyltransferase, mitochondrial membrane | monolysocardiolipin (2-16:1, 3-16:0, 4-18:1) + phosphatidylcholine (1-18:0, 2-16:1) -> cardiolipin (1-16:1, 2-16:1, 3-16:0, 4-18:1) + 1-acylglycerophosphocholine (18:0) | mitochondrial membrane | 2.3.1.23 | I2H1E2_TETBL or I2H1S6_TETBL | -
r_2654_REV: MLCL (2-16:1, 3-16:0, 4-18:1):PC (1-18:0, 2-16:1) acyltransferase, mitochondrial membrane (reversible) | cardiolipin (1-16:1, 2-16:1, 3-16:0, 4-18:1) + 1-acylglycerophosphocholine (18:0) -> monolysocardiolipin (2-16:1, 3-16:0, 4-18:1) + phosphatidylcholine (1-18:0, 2-16:1) | mitochondrial membrane | 2.3.1.23 | I2H1E2_TETBL or I2H1S6_TETBL | -
r_2655: MLCL (2-16:1, 3-16:0, 4-18:1):PC (1-18:1, 2-16:1) acyltransferase, mitochondrial membrane | monolysocardiolipin (2-16:1, 3-16:0, 4-18:1) + phosphatidylcholine (1-18:1, 2-16:1) -> cardiolipin (1-16:1, 2-16:1, 3-16:0, 4-18:1) + 1-acylglycerophosphocholine (18:1) | mitochondrial membrane | 2.3.1.23 | I2H1E2_TETBL or I2H1S6_TETBL | -
r_2655_REV: MLCL (2-16:1, 3-16:0, 4-18:1):PC (1-18:1, 2-16:1) acyltransferase, mitochondrial membrane (reversible) | cardiolipin (1-16:1, 2-16:1, 3-16:0, 4-18:1) + 1-acylglycerophosphocholine (18:1) -> monolysocardiolipin (2-16:1, 3-16:0, 4-18:1) + phosphatidylcholine (1-18:1, 2-16:1) | mitochondrial membrane | 2.3.1.23 | I2H1E2_TETBL or I2H1S6_TETBL | -
r_2656: MLCL (2-16:1, 3-16:0, 4-18:1):PC (1-16:0, 2-18:1) acyltransferase, mitochondrial membrane | monolysocardiolipin (2-16:1, 3-16:0, 4-18:1) + phosphatidylcholine (1-16:0, 2-18:1) -> cardiolipin (1-18:1, 2-16:1, 3-16:0, 4-18:1) + 1-acylglycerophosphocholine (16:0) | mitochondrial membrane | 2.3.1.23 | I2H1E2_TETBL or I2H1S6_TETBL | -
r_2657_REV: MLCL (2-16:1, 3-16:0, 4-18:1):PC (1-16:1, 2-18:1) acyltransferase, mitochondrial membrane (reversible) | cardiolipin (1-18:1, 2-16:1, 3-16:0, 4-18:1) + 1-acylglycerophosphocholine (16:1) -> monolysocardiolipin (2-16:1, 3-16:0, 4-18:1) + phosphatidylcholine (1-16:1, 2-18:1) | mitochondrial membrane | 2.3.1.23 | I2H1E2_TETBL or I2H1S6_TETBL | -
r_2657: MLCL (2-16:1, 3-16:0, 4-18:1):PC (1-16:1, 2-18:1) acyltransferase, mitochondrial membrane | monolysocardiolipin (2-16:1, 3-16:0, 4-18:1) + phosphatidylcholine (1-16:1, 2-18:1) -> cardiolipin (1-18:1, 2-16:1, 3-16:0, 4-18:1) + 1-acylglycerophosphocholine (16:1) | mitochondrial membrane | 2.3.1.23 | I2H1E2_TETBL or I2H1S6_TETBL | -
r_2658_REV: MLCL (2-16:1, 3-16:0, 4-18:1):PC (1-18:0, 2-18:1) acyltransferase, mitochondrial membrane (reversible) | cardiolipin (1-18:1, 2-16:1, 3-16:0, 4-18:1) + 1-acylglycerophosphocholine (18:0) -> monolysocardiolipin (2-16:1, 3-16:0, 4-18:1) + phosphatidylcholine (1-18:0, 2-18:1) | mitochondrial membrane | 2.3.1.23 | I2H1E2_TETBL or I2H1S6_TETBL | -
r_2674: MLCL (2-18:1, 3-16:0, 4-16:1):PC (1-18:0, 2-18:1) acyltransferase, mitochondrial membrane | monolysocardiolipin (2-18:1, 3-16:0, 4-16:1) + phosphatidylcholine (1-18:0, 2-18:1) -> 1-acylglycerophosphocholine (18:0) + cardiolipin (1-18:1, 2-18:1, 3-16:0, 4-16:1) | mitochondrial membrane | 2.3.1.23 | I2H1E2_TETBL or I2H1S6_TETBL | -
r_2670_REV: MLCL (2-18:1, 3-16:0, 4-16:1):PC (1-18:0, 2-16:1) acyltransferase, mitochondrial membrane (reversible) | cardiolipin (1-16:1, 2-18:1, 3-16:0, 4-16:1) + 1-acylglycerophosphocholine (18:0) -> monolysocardiolipin (2-18:1, 3-16:0, 4-16:1) + phosphatidylcholine (1-18:0, 2-16:1) | mitochondrial membrane | 2.3.1.23 | I2H1E2_TETBL or I2H1S6_TETBL | -
r_2668: MLCL (2-18:1, 3-16:0, 4-16:1):PC (1-16:0, 2-16:1) acyltransferase, mitochondrial membrane | monolysocardiolipin (2-18:1, 3-16:0, 4-16:1) + phosphatidylcholine (1-16:0, 2-16:1) -> cardiolipin (1-16:1, 2-18:1, 3-16:0, 4-16:1) + 1-acylglycerophosphocholine (16:0) | mitochondrial membrane | 2.3.1.23 | I2H1E2_TETBL or I2H1S6_TETBL | -
r_2617: CL (1-16:1, 2-18:1, 3-16:0, 4-16:1) phospholipase (3-position), mitochondrial membrane | H2O + cardiolipin (1-16:1, 2-18:1, 3-16:0, 4-16:1) -> H+ + palmitate + monolysocardiolipin (1-16:1, 2-18:1, 4-16:1) | mitochondrial membrane | 3.5.1.- | I2H681_TETBL | -
r_2796: MLCL (1-16:1, 2-18:1, 4-16:1):PC (1-16:0, 2-16:1) acyltransferase, mitochondrial membrane | monolysocardiolipin (1-16:1, 2-18:1, 4-16:1) + phosphatidylcholine (1-16:0, 2-16:1) -> cardiolipin (1-16:1, 2-18:1, 3-16:1, 4-16:1) + 1-acylglycerophosphocholine (16:0) | mitochondrial membrane | 2.3.1.23 | I2H1E2_TETBL or I2H1S6_TETBL | -